Organism: Isoptericola dokdonensis DS-3. Proteins placed by automatic annotation (unreviewed entries).

Sub-pathway: L-valine from pyruvate
Step 1 of 4: acetolactate synthase (EC 2.2.1.6). Genes: ilvB1 (I598_0059, A0A168E640), ilvH (I598_0060, A0A168E663)
  2 pyruvate + H(+) = (2S)-2-acetolactate + CO2 [RHEA:25249]
Step 2 of 4: ketol-acid reductoisomerase (NADP(+)) (EC 1.1.1.86); ketol-acid reductoisomerase [NAD(P)(+)] (EC 1.1.1.383). Genes: ilvC (I598_0061, A0A168E674)
  (2R)-2,3-dihydroxy-3-methylbutanoate + NADP(+) = (2S)-2-acetolactate + NADPH + H(+) [RHEA:22068]
  (2R,3R)-2,3-dihydroxy-3-methylpentanoate + NADP(+) = (S)-2-ethyl-2-hydroxy-3-oxobutanoate + NADPH + H(+) [RHEA:13493]
Step 3 of 4: dihydroxy-acid dehydratase (EC 4.2.1.9). Genes: ilvD_2 (I598_0053, A0A161I0Q3)
  (2R)-2,3-dihydroxy-3-methylbutanoate = 3-methyl-2-oxobutanoate + H2O [RHEA:24809]
  (2R,3R)-2,3-dihydroxy-3-methylpentanoate = (S)-3-methyl-2-oxopentanoate + H2O [RHEA:27694]
Step 3 of 4: dihydroxy-acid dehydratase (EC 4.2.1.9). Genes: ilvD_1 (I598_0051, A0A168E5T7)
  (2R,3R)-2,3-dihydroxy-3-methylpentanoate = (S)-3-methyl-2-oxopentanoate + H2O [RHEA:27694]
  (2R)-2,3-dihydroxy-3-methylbutanoate = 3-methyl-2-oxobutanoate + H2O [RHEA:24809]
Step 4 of 4: branched-chain-amino-acid transaminase (EC 2.6.1.42). Genes: ilvE (I598_0066, A0A168E6C0)
  L-leucine + 2-oxoglutarate = 4-methyl-2-oxopentanoate + L-glutamate [RHEA:18321]
  L-isoleucine + 2-oxoglutarate = (S)-3-methyl-2-oxopentanoate + L-glutamate [RHEA:24801]
  L-valine + 2-oxoglutarate = 3-methyl-2-oxobutanoate + L-glutamate [RHEA:24813]

Pathway: L-valine biosynthesis (amino-acid biosynthesis) in Isoptericola dokdonensis DS-3.
